One subsystem of Gut microbiome atlas model msp_1062, a genome-scale metabolic model of unclassified Oscillibacter (metagenomic species pangenome msp_1062): 13 reactions.
The model file names no subsystems; reactions are grouped by the subsystem or pathway that their identifiers have in BiGG, VMH, KEGG or MetaCyc, so a group may be only a fragment of its pathway.

reaction | equation | compartment | EC | gene rule | PMID
ATP:NAD+ 2'-phosphotransferase | ATP + NAD → NADP + ADP | cytosol | 2.7.1.23 | - | -
ATP:nicotinamide-nucleotide adenylyltransferase | ATP + Nicotinamide ribonucleotide ⇌ NAD + PPi | cytosol | 2.7.7.1, 2.7.7.18 | - | -
2,3-Dimethylmalate pyruvate-lyase | 2,3-Dimethylmalate → Pyruvate + Propionate | cytosol | 4.1.3.32 | - | -
nicotinate:NADP+ 6-oxidoreductase (hydroxylating) | NADPH + H+ + 6-Hydroxynicotinate → H2O + NADP + Niacin | cytosol | 1.17.1.5 | - | -
Nicotinate D-ribonucleotide:pyrophosphate phosphoribosyltransferase | PPi + Nicotinate ribonucleotide ⇌ H+ + PRPP + Niacin | cytosol | 2.4.2.11 | - | -
Nicotinate D-ribonucleoside:orthophosphate ribosyltransferase | Phosphate + Nicotinate D-ribonucleoside ⇌ Niacin + Ribose 1-phosphate | cytosol | 2.4.2.1 | - | -
N-Ribosylnicotinamide:orthophosphate ribosyltransferase | Phosphate + N-Ribosylnicotinamide ⇌ Nicotinamide + Ribose 1-phosphate | cytosol | 2.4.2.1 | - | -
Nicotinamide-D-ribonucleotide amidohydrolase | H2O + Nicotinamide ribonucleotide → NH3 + Nicotinate ribonucleotide | cytosol | 3.5.1.42 | - | -
ATP:nicotinamide-nucleotide adenylyltransferase | ATP + Nicotinate ribonucleotide ⇌ PPi + Deamido-NAD | cytosol | 2.7.7.1, 2.7.7.18 | - | -
Deamino-NAD+:ammonia ligase (AMP-forming) | ATP + NH3 + Deamido-NAD → NAD + PPi + AMP | cytosol | 6.3.1.5 | - | -
Nicotinate D-ribonucleotide phosphohydrolase | H2O + Nicotinate ribonucleotide → Phosphate + H+ + Nicotinate D-ribonucleoside | cytosol | 3.1.3.5 | - | -
Nicotinamide ribonucleotide phosphohydrolase | H2O + Nicotinamide ribonucleotide → Phosphate + H+ + N-Ribosylnicotinamide | cytosol | 3.1.3.5 | - | -
2,3-Dimethylmalate hydro-lyase | 2,3-Dimethylmalate ⇌ H2O + Dimethylmaleic acid | cytosol | 4.2.1.85 | - | -

Subsystem: Nicotinate and nicotinamide metabolism